Organism: Arabidopsis thaliana
Source: MapMan bin assignment (MapMan store resource 532)

Genes assigned to this bin (1):
- AT5G24840 (tRNA (guanine-N-7) methyltransferase)

MapMan bin: RNA processing > RNA modification > tRNA maturation > tRNA methylation > TRM8-TRM82 tRNA guanine-methyltransferase complex > component TRM8
Identifier: 16.2.4.12.3.1
Parent bin: RNA processing > RNA modification > tRNA maturation > tRNA methylation > TRM8-TRM82 tRNA guanine-methyltransferase complex
